Organism: Acidaminococcus fermentans DSM 20731. Proteins placed by automatic annotation (unreviewed entries).

Member: acyl phosphate:glycerol-3-phosphate acyltransferase (EC 2.3.1.275). Genes: plsY (Acfer_1236, D2RKJ5)
  an acyl phosphate + sn-glycerol 3-phosphate = a 1-acyl-sn-glycero-3-phosphate + phosphate [RHEA:34075]
Member: phosphate acyltransferase (EC 2.3.1.274). Genes: plsX (Acfer_1395, D2RL03)
  a fatty acyl-[ACP] + phosphate = an acyl phosphate + holo-[ACP] [RHEA:42292]

Pathway: phospholipid metabolism (lipid metabolism) in Acidaminococcus fermentans DSM 20731.
